L-cysteine biosynthesis in Aplosporella prunicola CBS 121167

Class: Amino-acid biosynthesis. Proteins placed by automatic annotation (unreviewed entries).

Sub-pathway: L-cysteine from L-homocysteine and L-serine
Step 1 of 2: cystathionine beta-synthase (EC 4.2.1.22). Genes: K452DRAFT_272312 (A0A6A6BDW4)
  L-homocysteine + L-serine = L,L-cystathionine + H2O [RHEA:10112]
